XMP biosynthesis via de novo pathway in Jacana jacana

Class: Purine metabolism. Proteins placed by automatic annotation (unreviewed entries).

Sub-pathway: XMP from IMP
Step 1 of 1: IMP dehydrogenase (EC 1.1.1.205). Genes: Impdh2 (JACJAC_R08294, A0A7L2YTQ7)
  IMP + NAD(+) + H2O = XMP + NADH + H(+) [RHEA:11708]
